Ubiquinone and other terpenoid-quinone biosynthesis - Dyadobacter chenwenxiniae
KEGG pathway dcn00130
Organism: Dyadobacter chenwenxiniae (Prokaryotes > Bacteria > Bacteroidota > Dyadobacter)
Genes are placed on KEGG's reference pathway by orthology. The organism may not use every step.
Class: Metabolism > Metabolism of cofactors and vitamins

[Menaquinone biosynthesis, chorismate (+ polyprenyl-PP) => menaquinol (module M00116, partly present)]
1) Chorismate <=> Isochorismate (R01717, EC 5.4.4.2). Catalysed by isochorismate synthase: MUK70_16085.
2) Isochorismate => 2-Succinyl-5-enolpyruvyl-6-hydroxy-3-cyclohexene-1-carboxylate. Isochorismate + 2-Oxoglutarate <=> 2-Succinyl-5-enolpyruvyl-6-hydroxy-3-cyclohexene-1-carboxylate + CO2 (R08165, EC 2.2.1.9). Catalysed by 2-succinyl-5-enolpyruvyl-6-hydroxy-3-cyclohexene-1-carboxylate synthase: menD (MUK70_07250).
3) 2-Succinyl-5-enolpyruvyl-6-hydroxy-3-cyclohexene-1-carboxylate => (1R,6R)-6-Hydroxy-2-succinylcyclohexa-2,4-diene-1-carboxylate. Reaction R08166. No gene is listed for this step.
4) (1R,6R)-6-Hydroxy-2-succinylcyclohexa-2,4-diene-1-carboxylate => 2-Succinylbenzoate. 2-Succinylbenzoate + H2O <=> (1R,6R)-6-Hydroxy-2-succinylcyclohexa-2,4-diene-1-carboxylate (R04031, EC 4.2.1.113). Catalysed by o-succinylbenzoate synthase: MUK70_12060.
5) 2-Succinylbenzoate => 2-Succinylbenzoyl-CoA. ATP + 2-Succinylbenzoate + CoA <=> AMP + Diphosphate + 2-Succinylbenzoyl-CoA (R04030, EC 6.2.1.26). Catalysed by o-succinylbenzoate---CoA ligase: MUK70_09235.
6) 2-Succinylbenzoyl-CoA <=> 1,4-Dihydroxy-2-naphthoyl-CoA. 2-Succinylbenzoyl-CoA <=> 1,4-Dihydroxy-2-naphthoyl-CoA + H2O (R07263, EC 4.1.3.36). Catalysed by naphthoate synthase: menB (MUK70_09240).
7) 1,4-Dihydroxy-2-naphthoyl-CoA => 1,4-Dihydroxy-2-naphthoate. 1,4-Dihydroxy-2-naphthoyl-CoA + H2O <=> 1,4-Dihydroxy-2-naphthoate + CoA (R07262, EC 3.1.2.28). Catalysed by 1,4-dihydroxy-2-naphthoyl-CoA hydrolase: MUK70_16080.
8) 1,4-Dihydroxy-2-naphthoate + all-trans-Polyprenyl diphosphate => Demethylmenaquinol. all-trans-Polyprenyl diphosphate + 1,4-Dihydroxy-2-naphthoate <=> Demethylmenaquinol + Diphosphate + CO2 (R10757, EC 2.5.1.74). Catalysed by 1,4-dihydroxy-2-naphthoate polyprenyltransferase: MUK70_29580.
9) Demethylmenaquinol => Menaquinol. Demethylmenaquinol + S-Adenosyl-L-methionine <=> Menaquinol + S-Adenosyl-L-homocysteine (R09736, EC 2.1.1.163). Catalysed by demethylmenaquinone methyltransferase / 2-methoxy-6-polyprenyl-1,4-benzoquinol methylase: ubiE (MUK70_22415).

[Further reactions]
2-Methoxy-6-all-trans-polyprenyl-1,4-benzoquinol => 5-Methoxy-2-methyl-3-(all-trans-polyprenyl)benzene-1,4-diol. S-Adenosyl-L-methionine + 2-Methoxy-6-all-trans-polyprenyl-1,4-benzoquinol <=> S-Adenosyl-L-homocysteine + 5-Methoxy-2-methyl-3-(all-trans-polyprenyl)benzene-1,4-diol (R09737, EC 2.1.1.201). Catalysed by demethylmenaquinone methyltransferase / 2-methoxy-6-polyprenyl-1,4-benzoquinol methylase: ubiE.
Phylloquinone => Phylloquinol. Phylloquinone + NADH + H+ <=> Phylloquinol + NAD+ (R03816, EC 1.6.5.2). Catalysed by NAD(P)H dehydrogenase (quinone): MUK70_01175; NAD(P)H dehydrogenase (quinone): MUK70_03655, MUK70_04365, MUK70_10765.
Menaquinone => Menaquinol. Menaquinone + H+ + NADH <=> Menaquinol + NAD+ (R02964, EC 1.6.5.2). Catalysed by NAD(P)H dehydrogenase (quinone): MUK70_01175; NAD(P)H dehydrogenase (quinone): MUK70_03655, MUK70_04365, MUK70_10765.
2-Polyprenyl-6-methoxy-1,4-benzoquinone + S-Adenosyl-L-methionine <=> 2-Polyprenyl-3-methyl-6-methoxy-1,4-benzoquinone + S-Adenosyl-L-homocysteine (R08774). Catalysed by demethylmenaquinone methyltransferase / 2-methoxy-6-polyprenyl-1,4-benzoquinol methylase: ubiE.
